MapMan bin: Lipid metabolism > glycerolipid biosynthesis > phosphatidylethanolamine > extramitochondrial phosphatidylserine decarboxylation pathway
Species: Oryza alta
Database: MapMan bin assignment (PLAZA 5.0)
Identifier: 5.2.4.2
Parent bin: Lipid metabolism > glycerolipid biosynthesis > phosphatidylethanolamine
Child terms with annotated genes: Lipid metabolism > glycerolipid biosynthesis > phosphatidylethanolamine > extramitochondrial phosphatidylserine decarboxylation pathway > phosphatidylserine decarboxylase (2)

Lipid metabolism > glycerolipid biosynthesis > phosphatidylethanolamine > extramitochondrial phosphatidylserine decarboxylation pathway > phosphatidylserine decarboxylase (2):
GWHGAZTO007045 GWHGAZTO059372
